Serine biosynthesis in Chlorobaculum tepidum TLS

Genome GCF_000006985.1 (Chlorobiota); 2 of 4 orthologous groups present.

- SerB, Phosphoserine phosphatase (COG0560; EC 3.1.3.3): AYT24_RS00865 (WP_010931866.1, 475 aa), AYT24_RS00870 (WP_010931867.1, 407 aa)
  (1) O-phospho-L-serine + H2O = L-serine + phosphate. (2) O-phospho-D-serine + H2O = D-serine + phosphate
- GlyA, Glycine/serine hydroxymethyltransferase (COG0112; EC 2.1.2.1): AYT24_RS07190 (WP_010933254.1, 440 aa)
  (6R)-5,10-methylene-5,6,7,8-tetrahydrofolate + glycine + H2O = (6S)-5,6,7,8-tetrahydrofolate + L-serine
Not found in this genome: SerA (COG0111), SerC (COG1932)
